Organism: Arachis duranensis
Source: PlantRegMap
Method: promoter motif matches that lie in conserved elements or pass the FunTFBS conservation filter

Targets with a functional binding site (FunTFBS) (5):
Aradu.91876, Aradu.B9XZH, Aradu.NB660, Aradu.TF1N7, Aradu.UQA95

Targets with a motif in a conserved element (71):
Aradu.6EN8W, Aradu.FJQ8M, Aradu.CA7FP, Aradu.5K9HV, Aradu.3T4GH, Aradu.6PZ3X, Aradu.7FN1T, Aradu.NL7ZG, Aradu.CV497, Aradu.6A2D1, Aradu.D77GP, Aradu.UMR7Y, Aradu.XJX4Z, Aradu.1HQ4L, Aradu.HLB2V, Aradu.86C6D, Aradu.AQ6XM, Aradu.TZ976, Aradu.Q2NGG, Aradu.H365I, Aradu.MCD22, Aradu.5U3QZ, Aradu.Q0NF8, Aradu.0GC35, Aradu.RJ7I9,
Aradu.DMV7S, Aradu.E3I48, Aradu.V45SG, Aradu.CLF24, Aradu.HDV4R, Aradu.H1LH4, Aradu.B0RMN, Aradu.0KI78, Aradu.5AV6I, Aradu.AKP9L, Aradu.DF7HX, Aradu.U8ALB, Aradu.KFE1T, Aradu.ES65V, Aradu.ZF8RR, Aradu.A6UKY, Aradu.J9INE, Aradu.F0DTS, Aradu.F688H, Aradu.XB9RC, Aradu.EH88U, Aradu.5W8QP, Aradu.3VW4U, Aradu.K3NKF, Aradu.ISE5U,
Aradu.B3PEJ, Aradu.NBA3F, Aradu.M6HNT, Aradu.KL8FZ, Aradu.38MLK, Aradu.H7Q6X, Aradu.MUX41, Aradu.NQ5RB, Aradu.K0FM3, Aradu.FK3G3, Aradu.N3IKS, Aradu.B4APR, Aradu.FC32R, Aradu.59AEA, Aradu.30DEE, Aradu.B3V05, Aradu.2Z8XP, Aradu.94UYW, Aradu.B8U1W, Aradu.HR82P, Aradu.119MD

Regulon: Aradu.V69Z9 targets
